L-phenylalanine degradation in Bailinhaonella thermotolerans

Class: Amino-acid degradation. Proteins placed by automatic annotation (unreviewed entries).

Other members. Genes: fahA (D5H75_21845, A0A3A4B0R2)
